# Predicted complex BLTP1-CCDC28A
Organism: Homo sapiens
Complex Portal accession: CPX-13564

Components:
- BLTP1 (Bridge-like lipid transfer protein family member 1, UniProt Q2LD37)
- CCDC28A (Coiled-coil domain-containing protein 28A, UniProt Q8IWP9)

hu.MAP: huMAP3_15180.1
Evidence: machine learning method evidence used in automatic assertion (ECO:0008004)